Organism: Halorubrum lipolyticum DSM 21995. Proteins placed by automatic annotation (unreviewed entries).

Member: GTP 3',8-cyclase (EC 4.1.99.22). Genes: moaA (C469_16308, M0NH62)
  GTP + AH2 + S-adenosyl-L-methionine = (8S)-3',8-cyclo-7,8-dihydroguanosine 5'-triphosphate + 5'-deoxyadenosine + L-methionine + A + H(+) [RHEA:49576]
Member: cyclic pyranopterin monophosphate synthase (EC 4.6.1.17). Genes: moaC (C469_02661, M0P0X3)
  (8S)-3',8-cyclo-7,8-dihydroguanosine 5'-triphosphate = cyclic pyranopterin phosphate + diphosphate [RHEA:49580]
Other members. Genes: C469_11676 (M0NNA9), C469_11671 (M0NRM9)

Pathway: molybdopterin biosynthesis (cofactor biosynthesis) in Halorubrum lipolyticum DSM 21995.
